# Arginine and proline metabolism - Candidatus Nitrosotenuis cloacae
KEGG pathway tah00330
Organism: Candidatus Nitrosotenuis cloacae (Prokaryotes > Archaea > Nitrososphaerota > Nitrosotenuis)
Projected from a reference pathway through KEGG orthologs, so not all of it need apply to this organism.
Class: Metabolism > Amino acid metabolism

## Proline degradation, proline => glutamate (module M00970, complete in this genome)
Step 1: L-Proline => (S)-1-Pyrroline-5-carboxylate. L-Proline + Quinone <=> (S)-1-Pyrroline-5-carboxylate + Hydroquinone (R01253, EC 1.5.5.2). Catalysed by proline dehydrogenase: SU86_005180.
Step 2: (S)-1-Pyrroline-5-carboxylate <=> L-Glutamate 5-semialdehyde. L-Glutamate 5-semialdehyde <=> (S)-1-Pyrroline-5-carboxylate + H2O (R03314). Non-enzymatic.
Step 3: L-Glutamate 5-semialdehyde => L-Glutamate. L-Glutamate 5-semialdehyde + NADP+ + H2O <=> L-Glutamate + NADPH + H+ (R13148, EC 1.2.1.88). Catalysed by 1-pyrroline-5-carboxylate dehydrogenase: SU86_005810.

## Polyamine biosynthesis, arginine => agmatine => putrescine => spermidine (module M00133, partly present)
Step 1: L-Arginine => Agmatine. L-Arginine <=> Agmatine + CO2 (R00566, EC 4.1.1.19). Catalysed by arginine decarboxylase: SU86_000285.
Step 2: Agmatine => Putrescine. Agmatine + H2O <=> Putrescine + Urea (R01157, EC 3.5.3.11). Catalysed by agmatinase: SU86_000615, SU86_001520.
Step 3: New starting compound: S-Adenosyl-L-methionine => S-Adenosylmethioninamine. Reaction R00178. No gene is listed for this step.
Step 4: S-Adenosylmethioninamine + Putrescine => Spermidine. Reaction R01920. No gene is listed for this step.

## Further reactions
Creatinine <=> Creatine. Creatinine + H2O <=> Creatine (R01884, EC 3.5.2.10). Catalysed by creatinine amidohydrolase: SU86_007780.
N-Methylhydantoin <=> N-Carbamoylsarcosine. ATP + N-Methylhydantoin + 2 H2O <=> ADP + Orthophosphate + N-Carbamoylsarcosine (R03187, EC 3.5.2.14). Catalysed by N-methylhydantoinase A: SU86_001690.
L-Glutamate 5-semialdehyde => L-Glutamate. L-Glutamate 5-semialdehyde + NAD+ + H2O <=> L-Glutamate + NADH + H+ (R00245, EC 1.2.1.88). Catalysed by 1-pyrroline-5-carboxylate dehydrogenase: SU86_005810.
(S)-1-Pyrroline-5-carboxylate => L-Glutamate. (S)-1-Pyrroline-5-carboxylate + NAD+ + 2 H2O <=> L-Glutamate + NADH + H+ (R00707, EC 1.2.1.88). Catalysed by 1-pyrroline-5-carboxylate dehydrogenase: SU86_005810.
L-4-Hydroxyglutamate semialdehyde => L-erythro-4-Hydroxyglutamate. L-erythro-4-Hydroxyglutamate + NADH + H+ <=> L-4-Hydroxyglutamate semialdehyde + NAD+ + H2O (R05051, EC 1.2.1.88). Catalysed by 1-pyrroline-5-carboxylate dehydrogenase: SU86_005810.
L-erythro-4-Hydroxyglutamate => (4R)-4-Hydroxy-2-oxoglutarate. L-erythro-4-Hydroxyglutamate + 2-Oxoglutarate <=> (4R)-4-Hydroxy-2-oxoglutarate + L-Glutamate (R05052, EC 2.6.1.1). Catalysed by aspartate aminotransferase: SU86_003355.
L-1-Pyrroline-3-hydroxy-5-carboxylate => L-erythro-4-Hydroxyglutamate. L-1-Pyrroline-3-hydroxy-5-carboxylate + NAD+ + 2 H2O <=> L-erythro-4-Hydroxyglutamate + NADH + H+ (R04444, EC 1.2.1.88). Catalysed by 1-pyrroline-5-carboxylate dehydrogenase: SU86_005810.
L-1-Pyrroline-3-hydroxy-5-carboxylate => L-erythro-4-Hydroxyglutamate. L-1-Pyrroline-3-hydroxy-5-carboxylate + NADP+ + 2 H2O <=> L-erythro-4-Hydroxyglutamate + NADPH + H+ (R04445, EC 1.2.1.88). Catalysed by 1-pyrroline-5-carboxylate dehydrogenase: SU86_005810.

## Modules complete in this genome
Proline degradation, proline => glutamate (M00970)
